Polypeptide chain elongation in Ileibacterium valens

Class: Protein biosynthesis. Proteins placed by automatic annotation (unreviewed entries).

Other members. Genes: efp (BO222_04720, A0A1U7NGX4)
